Gut microbiome atlas model msp_0701: Arginine and proline metabolism
Organism: unclassified Pseudoflavonifractor (metagenomic species pangenome msp_0701)
21 reactions.
The model file names no subsystems; reactions are grouped by the subsystem or pathway that their identifiers have in BiGG, VMH, KEGG or MetaCyc, so a group may be only a fragment of its pathway.

1. L-Arginine amidinohydrolase, EC 3.5.3.1
   H2O + L-Arginine -> Ornithine + Urea  (cytosol)

2. L-Ornithine carboxy-lyase, EC 4.1.1.17
   Ornithine + H+ -> CO2 + Putrescine  (cytosol)

3. Acetyl-CoA:alkane-alpha,omega-diamine N-acetyltransferase, EC 2.3.1.57
   Acetyl-CoA + Putrescine -> CoA + H+ + N-Acetylputrescine  (cytosol)

4. putrescine:2-oxoglutarate aminotransferase, EC 2.6.1.29, 2.6.1.82
   2-Oxoglutarate + Putrescine <-> L-Glutamate + 4-Aminobutanal  (cytosol)

5. ATP:L-glutamate 5-phosphotransferase, EC 2.7.2.11
   ATP + L-Glutamate + H+ <-> ADP + L-Glutamyl 5-phosphate  (cytosol)

6. L-Glutamate-5-semialdehyde:NADP+ 5-oxidoreductase (phosphorylationg), EC 1.2.1.41
   NADP + Phosphate + L-Glutamate5-semialdehyde <-> NADPH + L-Glutamyl 5-phosphate  (cytosol)

7. Acetyl-CoA:L-glutamate N-acetyltransferase, EC 2.3.1.1
   Acetyl-CoA + L-Glutamate -> CoA + H+ + N-Acetyl-L-glutamate  (cytosol)

8. N2-Acetyl-L-ornithine:L-glutamate N-acetyltransferase, EC 2.3.1.35
   L-Glutamate + N-Acetylornithine <-> Ornithine + N-Acetyl-L-glutamate  (cytosol)

9. Carbamoyl-phosphate:L-ornithine carbamoyltransferase, EC 2.1.3.3
   Ornithine + Carbamoylphosphate -> Phosphate + 2 H+ + Citrulline  (cytosol)

10. ATP:N-acetyl-L-glutamate 5-phosphotransferase, EC 2.7.2.8
   ATP + H+ + N-Acetyl-L-glutamate <-> ADP + n-acetylglutamyl-phosphate  (cytosol)

11. N-Acetyl-L-glutamate-5-semialdehyde:NADP+ 5-oxidoreductase, EC 1.2.1.38
   NADP + Phosphate + 2-Acetamido-5-oxopentanoate <-> NADPH + n-acetylglutamyl-phosphate  (cytosol)

12. N2-Acetyl-L-ornithine:2-oxoglutarate aminotransferase, EC 2.6.1.11
   2-Oxoglutarate + N-Acetylornithine <-> L-Glutamate + 2-Acetamido-5-oxopentanoate  (cytosol)

13. 4-aminobutanal:NAD+ 1-oxidoreductase, EC 1.2.1.19, 1.2.1.3
   H2O + NAD + 4-Aminobutanal -> NADH + 2 H+ + GABA  (cytosol)

14. L-Arginine iminohydrolase, EC 3.5.3.6
   H2O + L-Arginine -> NH3 + Citrulline  (cytosol)

15. L-Arginine carboxy-lyase, EC 4.1.1.19
   L-Arginine + H+ -> CO2 + Agmatine  (cytosol)

16. N2-Acetyl-L-ornithine amidohydrolase, EC 3.5.1.14, 3.5.1.16
   H2O + N-Acetylornithine -> Acetate + Ornithine  (cytosol)

17. L-Proline:NAD+ 5-oxidoreductase, EC 1.5.1.2
   NAD + L-Proline <-> NADH + H+ + 1-Pyrroline-5-carboxylate  (cytosol)

18. L-Proline:NADP+ 5-oxidoreductase, EC 1.5.1.2
   NADP + L-Proline <-> NADPH + H+ + 1-Pyrroline-5-carboxylate  (cytosol)

19. 4-Guanidinobutanamide amidohydrolase, EC 3.5.1.4
   H2O + 4-Guanidinobutanamide -> NH3 + 4-Guanidinobutanoate  (cytosol)

20. trans-4-Hydroxy-L-proline:NAD+ 5-oxidoreductase, EC 1.5.1.2, 1.5.1.12
   NAD + trans-4-Hydroxy-L-proline <-> NADH + H+ + 3-Hydroxy-L-1-pyrroline-5-carboxylate  (cytosol)

21. trans-4-Hydroxy-L-proline:NADP+ 5-oxidoreductase, EC 1.5.1.2, 1.5.1.12
   NADP + trans-4-Hydroxy-L-proline <-> NADPH + H+ + 3-Hydroxy-L-1-pyrroline-5-carboxylate  (cytosol)